L-tryptophan biosynthesis in Noviherbaspirillum galbum

Class: Amino-acid biosynthesis. Proteins placed by automatic annotation (unreviewed entries).

Sub-pathway: L-tryptophan from chorismate
Step 1 of 5: anthranilate synthase (EC 4.1.3.27). Genes: trpE (G3574_09100, A0A6B3SPK5)
  chorismate + L-glutamine = anthranilate + pyruvate + L-glutamate + H(+) [RHEA:21732]
Step 2 of 5: anthranilate phosphoribosyltransferase (EC 2.4.2.18). Genes: trpD (G3574_09110, A0A6B3SKE7)
  N-(5-phospho-beta-D-ribosyl)anthranilate + diphosphate = 5-phospho-alpha-D-ribose 1-diphosphate + anthranilate [RHEA:11768]
Step 3 of 5: phosphoribosylanthranilate isomerase (EC 5.3.1.24). Genes: trpF (G3574_11120, A0A6B3SLI2)
  N-(5-phospho-beta-D-ribosyl)anthranilate = 1-(2-carboxyphenylamino)-1-deoxy-D-ribulose 5-phosphate [RHEA:21540]
Step 4 of 5: indole-3-glycerol-phosphate synthase (EC 4.1.1.48). Genes: trpC (G3574_09115, A0A6B3SL60)
  1-(2-carboxyphenylamino)-1-deoxy-D-ribulose 5-phosphate + H(+) = (1S,2R)-1-C-(indol-3-yl)glycerol 3-phosphate + CO2 + H2O [RHEA:23476]
Step 5 of 5: tryptophan synthase (EC 4.2.1.20). Genes: trpB (G3574_11125, A0A6B3SLF5), trpA (G3574_11130, A0A6B3ST97)
  (1S,2R)-1-C-(indol-3-yl)glycerol 3-phosphate + L-serine = D-glyceraldehyde 3-phosphate + L-tryptophan + H2O [RHEA:10532]
